A KEGG organism pathway
Organism: Euzebyella marina (Prokaryotes > Bacteria > Bacteroidota > Euzebyella)
The steps and any description are KEGG's general ones. This genome's genes are matched to them by orthology.

Reaction sequence 1
Step 1: Dimethylallyl diphosphate + Isopentenyl diphosphate => Geranyl diphosphate. Dimethylallyl diphosphate + Isopentenyl diphosphate <=> Diphosphate + Geranyl diphosphate (R01658, EC 2.5.1.1). Catalysed by geranylgeranyl diphosphate synthase, type II: D1013_02180.
Step 2: Geranyl diphosphate + Isopentenyl diphosphate => trans,trans-Farnesyl diphosphate. Geranyl diphosphate + Isopentenyl diphosphate <=> Diphosphate + trans,trans-Farnesyl diphosphate (R02003, EC 2.5.1.10). Catalysed by geranylgeranyl diphosphate synthase, type II: D1013_02180.
Step 3: trans,trans-Farnesyl diphosphate + Isopentenyl diphosphate => Geranylgeranyl diphosphate. trans,trans-Farnesyl diphosphate + Isopentenyl diphosphate <=> Diphosphate + Geranylgeranyl diphosphate (R02061, EC 2.5.1.29). Catalysed by geranylgeranyl diphosphate synthase, type II: D1013_02180.

Reaction sequence 2 (genes listed for only part of it)
Step 1: Acetyl-CoA <=> Acetoacetyl-CoA. 2 Acetyl-CoA <=> CoA + Acetoacetyl-CoA (R00238, EC 2.3.1.9). Catalysed by acetyl-CoA C-acetyltransferase: D1013_08185.
Step 2: Acetoacetyl-CoA + Acetyl-CoA => (S)-3-Hydroxy-3-methylglutaryl-CoA. Reaction R01978. No gene is listed for this step.
Step 3: (S)-3-Hydroxy-3-methylglutaryl-CoA => (R)-Mevalonate. Reaction R02082. No gene is listed for this step.
Step 4: (R)-Mevalonate => (R)-5-Phosphomevalonate. ATP + (R)-Mevalonate <=> ADP + (R)-5-Phosphomevalonate (R02245, EC 2.7.1.36). Catalysed by mevalonate kinase: D1013_18295.
Step 5: (R)-5-Phosphomevalonate => (R)-5-Diphosphomevalonate. Reaction R03245. No gene is listed for this step.
Step 6: (R)-5-Diphosphomevalonate => Isopentenyl diphosphate. ATP + (R)-5-Diphosphomevalonate <=> ADP + Orthophosphate + Isopentenyl diphosphate + CO2 (R01121, EC 4.1.1.33). Catalysed by diphosphomevalonate decarboxylase: mvaD (D1013_18300).
Step 7: Isopentenyl diphosphate <=> Dimethylallyl diphosphate (R01123, EC 5.3.3.2). Catalysed by isopentenyl-diphosphate Delta-isomerase: D1013_06565, D1013_10945.

Further reactions
* (S)-3-Hydroxy-3-methylglutaryl-CoA <=> (R)-Mevalonate. (R)-Mevalonate + CoA + 2 NAD+ <=> (S)-3-Hydroxy-3-methylglutaryl-CoA + 2 NADH + 2 H+ (R02081, EC 1.1.1.88). Catalysed by hydroxymethylglutaryl-CoA reductase: D1013_18050.
* D-Glyceraldehyde 3-phosphate + Pyruvate <=> 1-Deoxy-D-xylulose 5-phosphate. Pyruvate + D-Glyceraldehyde 3-phosphate <=> 1-Deoxy-D-xylulose 5-phosphate + CO2 (R05636, EC 2.2.1.7). Catalysed by 1-deoxy-D-xylulose-5-phosphate synthase: D1013_02105.
* trans,trans-Farnesyl diphosphate => di-trans,poly-cis-Undecaprenyl diphosphate. trans,trans-Farnesyl diphosphate + 8 Isopentenyl diphosphate <=> di-trans,poly-cis-Undecaprenyl diphosphate + 8 Diphosphate (R06447, EC 2.5.1.31). Catalysed by undecaprenyl diphosphate synthase: D1013_17485.
* trans,trans-Farnesyl diphosphate => all-trans-Octaprenyl diphosphate. trans,trans-Farnesyl diphosphate + 5 Isopentenyl diphosphate <=> all-trans-Octaprenyl diphosphate + 5 Diphosphate (R09248, EC 2.5.1.90). Catalysed by octaprenyl-diphosphate synthase: D1013_05515.
* S-Farnesyl protein => Protein C-terminal S-farnesyl-L-cysteine. S-Farnesyl protein + H2O <=> Protein C-terminal S-farnesyl-L-cysteine + Peptide (R09845, EC 3.4.24.84). Catalysed by STE24 endopeptidase: D1013_14595.

The pathway described above: Terpenoid backbone biosynthesis - Euzebyella marina
KEGG pathway emar00900
Class: Metabolism > Metabolism of terpenoids and polyketides

Modules complete in this genome
* C10-C20 isoprenoid biosynthesis, bacteria (M00364)
